FMN biosynthesis in Stenotrophomonas maltophilia K279a

Class: Cofactor biosynthesis. Proteins placed by automatic annotation (unreviewed entries).

Sub-pathway: FMN from riboflavin (ATP route)
Step 1 of 1: riboflavin kinase (EC 2.7.1.26); FAD synthase (EC 2.7.7.2). Genes: ribF (Smlt1339, B2FTI9)
  riboflavin + ATP = FMN + ADP + H(+) [RHEA:14357]
  FMN + ATP + H(+) = FAD + diphosphate [RHEA:17237]
